Organism: Ostreococcus lucimarinus
Source: MapMan bin assignment (Mercator4 X4, Ensembl Plants 39)

Genes assigned to this bin (1):
- NFB3501 (predicted protein)

MapMan bin: Chromatin organisation > histone chaperone activities > CAF1 histone chaperone complex > CAF1b/FAS2 component
Identifier: 12.2.1.2
Parent bin: Chromatin organisation > histone chaperone activities > CAF1 histone chaperone complex
